MapMan bin: External stimuli response > symbiont > symbiosis signalling pathway > infection-specific kinase (RINRK)
Species: Asparagus officinalis
Database: MapMan bin assignment (PLAZA 5.0)
Identifier: 26.10.1.11
Parent bin: External stimuli response > symbiont > symbiosis signalling pathway

Genes assigned to this bin (2):
- evm.TU.AsparagusV1_05.2324.V1.1
- evm.TU.AsparagusV1_07.616.V1.1
